MapMan bin: Photosynthesis > photophosphorylation > photosystem I > PS-I complex > component PsaD
Species: Oropetium thomaeum
Database: MapMan bin assignment (PLAZA 5.0)
Identifier: 1.1.4.2.4
Parent bin: Photosynthesis > photophosphorylation > photosystem I > PS-I complex

Genes assigned to this bin (1):
- Ot_Chr4_g07939
